MapMan bin: RNA processing > RNA decay > exosome complex > associated co-factors > Nuclear Exosome Targeting (NEXT) activation complex
Species: Galdieria sulphuraria
Database: MapMan bin assignment (Mercator4 X4, Ensembl Plants 39)
Identifier: 16.8.1.2.3
Parent bin: RNA processing > RNA decay > exosome complex > associated co-factors
Child terms with annotated genes: RNA processing > RNA decay > exosome complex > associated co-factors > Nuclear Exosome Targeting (NEXT) activation complex > MTR4/HEN2 ATP-dependent RNA helicase (3)

RNA processing > RNA decay > exosome complex > associated co-factors > Nuclear Exosome Targeting (NEXT) activation complex > MTR4/HEN2 ATP-dependent RNA helicase (3):
- Gasu_25900 (ATP-dependent RNA helicase)
- Gasu_41650 (ATP-dependent RNA helicase)
- Gasu_33140 (ATP-dependent RNA helicase)
